IMP biosynthesis via salvage pathway in Palleronia salina

Class: Purine metabolism. Proteins placed by automatic annotation (unreviewed entries).

Sub-pathway: IMP from hypoxanthine
Step 1 of 1: hypoxanthine phosphoribosyltransferase (EC 2.4.2.8). Genes: SAMN04488012_101356 (A0A1M6B4F4)
  IMP + diphosphate = hypoxanthine + 5-phospho-alpha-D-ribose 1-diphosphate [RHEA:17973]
  GMP + diphosphate = guanine + 5-phospho-alpha-D-ribose 1-diphosphate [RHEA:25424]
